Adenosylcobalamin biosynthesis in Roseovarius nubinhibens ISM

Class: Cofactor biosynthesis. Proteins placed by automatic annotation (unreviewed entries).

Sub-pathway: cob(II)yrinate a,c-diamide from precorrin-2 (aerobic route)
Step 9 of 10: hydrogenobyrinic acid a,c-diamide synthase (glutamine-hydrolyzing) (EC 6.3.5.9). Genes: cobB (ISM_12655, A3SMM5)
  hydrogenobyrinate + 2 L-glutamine + 2 ATP + 2 H2O = hydrogenobyrinate a,c-diamide + 2 L-glutamate + 2 ADP + 2 phosphate + 2 H(+) [RHEA:12544]

Sub-pathway: adenosylcobalamin from cob(II)yrinate a,c-diamide
Step 2 of 7: corrinoid adenosyltransferase (EC 2.5.1.17). Genes: ISM_08445 (A3SLT1)
  2 cob(II)yrinate a,c diamide + reduced [electron-transfer flavoprotein] + 2 ATP = 2 adenosylcob(III)yrinate a,c-diamide + 2 triphosphate + oxidized [electron-transfer flavoprotein] + 3 H(+) [RHEA:11528]
  2 cob(II)alamin + reduced [electron-transfer flavoprotein] + 2 ATP = 2 adenosylcob(III)alamin + 2 triphosphate + oxidized [electron-transfer flavoprotein] + 3 H(+) [RHEA:28671]
Step 2 of 7: corrinoid adenosyltransferase (EC 2.5.1.17). Genes: ISM_01445 (A3SHT1)
  2 cob(II)alamin + reduced [electron-transfer flavoprotein] + 2 ATP = 2 adenosylcob(III)alamin + 2 triphosphate + oxidized [electron-transfer flavoprotein] + 3 H(+) [RHEA:28671]
  2 cob(II)yrinate a,c diamide + reduced [electron-transfer flavoprotein] + 2 ATP = 2 adenosylcob(III)yrinate a,c-diamide + 2 triphosphate + oxidized [electron-transfer flavoprotein] + 3 H(+) [RHEA:11528]
Step 5 of 7: adenosylcobinamide-phosphate guanylyltransferase (EC 2.7.7.62); adenosylcobinamide kinase (EC 2.7.1.156). Genes: ISM_02890 (A3SIM0)
  adenosylcob(III)inamide phosphate + GTP + H(+) = adenosylcob(III)inamide-GDP + diphosphate [RHEA:22712]
  adenosylcob(III)inamide + ATP = adenosylcob(III)inamide phosphate + ADP + H(+) [RHEA:15769]
  adenosylcob(III)inamide + GTP = adenosylcob(III)inamide phosphate + GDP + H(+) [RHEA:15765]
Step 7 of 7: adenosylcobinamide-GDP ribazoletransferase (EC 2.7.8.26). Genes: cobS (ISM_17245, A3SQ93)
  alpha-ribazole 5'-phosphate + adenosylcob(III)inamide-GDP = adenosylcob(III)alamin 5'-phosphate + GMP + H(+) [RHEA:23560]
  alpha-ribazole + adenosylcob(III)inamide-GDP = adenosylcob(III)alamin + GMP + H(+) [RHEA:16049]

Not placed at a step:
Other members. Genes: cobQ (ISM_05590, A3SK60), ISM_12620 (A3SML8), ISM_12625 (A3SML9), ISM_12630 (A3SMM0), ISM_12635 (A3SMM1), ISM_12640 (A3SMM2), ISM_12650 (A3SMM4), cobD (ISM_13690, A3SN82)
